Isoleucine, leucine, valine biosynthesis in Clostridioides difficile 630

Genome GCF_000009205.2 (Clostridia); 10 of 11 orthologous groups present.

- IlvA, Threonine deaminase (COG1171; EC 4.3.1.19): CD630_RS11315 (WP_009890217.1, 404 aa), CD630_RS13495 (WP_009890721.1, 405 aa), CD630_RS16955 (WP_011861869.1, 404 aa)
  L-threonine = 2-oxobutanoate + NH4(+)
- IlvB, Acetolactate synthase large subunit (COG0028; EC 2.2.1.6): CD630_RS08550 (WP_021361855.1, 562 aa)
  2 pyruvate + H(+) = (2S)-2-acetolactate + CO2
- IlvC, Ketol-acid reductoisomerase (COG0059; EC 1.1.1.86): CD630_RS08545 (WP_224213958.1, 348 aa)
  (1) (2R)-2,3-dihydroxy-3-methylbutanoate + NADP(+) = (2S)-2-acetolactate + NADPH + H(+). (2) (2R,3R)-2,3-dihydroxy-3-methylpentanoate + NADP(+) = (S)-2-ethyl-2-hydroxy-3-oxobutanoate + NADPH + H(+)
- IlvD, Dihydroxyacid dehydratase (COG0129; EC 4.2.1.9): CD630_RS10945 (WP_011861428.1, 551 aa)
  (2R)-2,3-dihydroxy-3-methylbutanoate = 3-methyl-2-oxobutanoate + H2O
- LeuA, Isopropylmalate synthase (COG0119; EC 2.3.3.13): CD630_RS04575 (WP_011860958.1, 298 aa), CD630_RS04745 (WP_003418528.1, 397 aa), CD630_RS05545 (WP_003437098.1, 580 aa)
  3-methyl-2-oxobutanoate + acetyl-CoA + H2O = (2S)-2-isopropylmalate + CoA + H(+)
- LeuC, 3-isopropylmalate dehydratase large subunit (COG0065; EC 4.2.1.33): CD630_RS05550 (WP_009895941.1, 425 aa)
  (2R,3S)-3-isopropylmalate = (2S)-2-isopropylmalate
- LeuD, 3-isopropylmalate dehydratase small subunit (COG0066; EC 4.2.1.33): CD630_RS05555 (WP_003437092.1, 163 aa)
  (2R,3S)-3-isopropylmalate = (2S)-2-isopropylmalate
- IlvE, Branched-chain amino acid aminotransferase (COG0115; EC 2.6.1.42): CD630_RS07950 (WP_003438634.1, 247 aa)
  L-leucine + 2-oxoglutarate = 4-methyl-2-oxopentanoate + L-glutamate
- AspB, Alanine aminotransferase (COG0436; EC 2.6.1.2): CD630_RS00955 (WP_009892490.1, 394 aa), CD630_RS07405 (WP_003438357.1, 398 aa), CD630_RS13500 (WP_004454813.1, 542 aa), CD630_RS15110 (WP_003436139.1, 396 aa)
  L-alanine + 2-oxoglutarate = pyruvate + L-glutamate
- TyrB, Aromatic amino acid transferase (COG1448; EC 2.6.1.57): CD630_RS12810 (WP_004454678.1, 419 aa)
  an aromatic L-alpha-amino acid + 2-oxoglutarate = an aromatic oxo-acid + L-glutamate
Not found in this genome: IlvH (COG0440)
